Amino acid catabolism

Organism: Corymbia citriodora
Source: Plant Reactome R-CCI-5655124; GO: amino acid catabolic process (GO:0009063)

Inferred computationally, by protein orthology, from the curated rice pathway; names of forms and residue numbers follow that pathway's proteins.

Parent pathway: Amino acid metabolism
Sub-pathways:
- Asparagine degradation I
- Glutamate degradation
- Lysine degradation I
- Lysine degradation II
- Phenylalanine degradation III
- Threonine degradation
- tyrosine degradation I
- Proline degradation
- Valine degradation
- Cysteine degradation

Genes (sub-pathways included) (78): gene-BT93_A0508, gene-BT93_A0510, gene-BT93_A0511, gene-BT93_A0787, gene-BT93_A0788, gene-BT93_A1616, gene-BT93_A1620, gene-BT93_A1622, gene-BT93_A1623, gene-BT93_A1624, gene-BT93_A1736, gene-BT93_A1738, gene-BT93_A1739, gene-BT93_A1740, gene-BT93_A2192, gene-BT93_A2193, gene-BT93_A2366, gene-BT93_B0165, gene-BT93_B0382, gene-BT93_B0383, gene-BT93_B1193, gene-BT93_B1194, gene-BT93_B2113, gene-BT93_B2290, gene-BT93_B3048, gene-BT93_B3049, gene-BT93_C0088, gene-BT93_C0379, gene-BT93_C0720, gene-BT93_C0749, gene-BT93_C0755, gene-BT93_C0807, gene-BT93_C1406, gene-BT93_C1531, gene-BT93_C1611, gene-BT93_C1639, gene-BT93_C2364, gene-BT93_D0988, gene-BT93_D1061, gene-BT93_D1578, gene-BT93_D1961, gene-BT93_E0717, gene-BT93_E1690, gene-BT93_F0529, gene-BT93_F1344, gene-BT93_F1701, gene-BT93_F2696, gene-BT93_F3098, gene-BT93_F3117, gene-BT93_F3412, gene-BT93_G0419, gene-BT93_G0779, gene-BT93_G1989, gene-BT93_H0413, gene-BT93_H0829, gene-BT93_H2371, gene-BT93_H2672, gene-BT93_H2675, gene-BT93_H2923, gene-BT93_I0086, gene-BT93_I0239, gene-BT93_I0438, gene-BT93_I0953, gene-BT93_I0954, gene-BT93_I0955, gene-BT93_J0279, gene-BT93_J1285, gene-BT93_K0296, gene-BT93_K0393, gene-BT93_K0394, gene-BT93_K1159, gene-BT93_K1291, gene-BT93_K1581, gene-BT93_K2036, gene-BT93_L0212, gene-BT93_L1545, gene-BT93_L3300, gene-BT93_L3604